L-leucine degradation in Anopheles maculatus

Class: Amino-acid degradation. Proteins placed by automatic annotation (unreviewed entries).

Sub-pathway: (S)-3-hydroxy-3-methylglutaryl-CoA from 3-isovaleryl-CoA
Step 1 of 3: isovaleryl-CoA dehydrogenase (EC 1.3.8.4); short-chain acyl-CoA dehydrogenase (EC 1.3.8.1). Genes: AMAM019680 (A0A182T4W4)
  3-methylbutanoyl-CoA + oxidized [electron-transfer flavoprotein] + H(+) = 3-methylbut-2-enoyl-CoA + reduced [electron-transfer flavoprotein] [RHEA:12276]
  hexanoyl-CoA + oxidized [electron-transfer flavoprotein] + H(+) = (2E)-hexenoyl-CoA + reduced [electron-transfer flavoprotein] [RHEA:43464]
  pentanoyl-CoA + oxidized [electron-transfer flavoprotein] + H(+) = (2E)-pentenoyl-CoA + reduced [electron-transfer flavoprotein] [RHEA:43456]
  butanoyl-CoA + oxidized [electron-transfer flavoprotein] + H(+) = (2E)-butenoyl-CoA + reduced [electron-transfer flavoprotein] [RHEA:24004]
Step 2 of 3: methylcrotonoyl-CoA carboxylase (EC 6.4.1.4). Genes: AMAM022794 (A0A182TA99)
  3-methylbut-2-enoyl-CoA + hydrogencarbonate + ATP = 3-methyl-(2E)-glutaconyl-CoA + ADP + phosphate + H(+) [RHEA:13589]
